A KEGG organism pathway
Organism: Mycolicibacterium grossiae (Prokaryotes > Bacteria > Actinomycetota > Mycolicibacterium)
Derived from the reference map by orthology, which does not show that the pathway is active here.

Reaction sequence 1:
Step 1: Phosphoenolpyruvate + D-Erythrose 4-phosphate => 2-Dehydro-3-deoxy-D-arabino-heptonate 7-phosphate. Phosphoenolpyruvate + D-Erythrose 4-phosphate + H2O <=> 2-Dehydro-3-deoxy-D-arabino-heptonate 7-phosphate + Orthophosphate (R01826, EC 2.5.1.54). Catalysed by 3-deoxy-7-phosphoheptulonate synthase: FZ046_11905, FZ046_22160.
Step 2: 2-Dehydro-3-deoxy-D-arabino-heptonate 7-phosphate => 3-Dehydroquinate. 2-Dehydro-3-deoxy-D-arabino-heptonate 7-phosphate <=> 3-Dehydroquinate + Orthophosphate (R03083, EC 4.2.3.4). Catalysed by 3-dehydroquinate synthase: FZ046_18045.
Step 3: 3-Dehydroquinate <=> 3-Dehydroshikimate. 3-Dehydroquinate <=> 3-Dehydroshikimate + H2O (R03084, EC 4.2.1.10). Catalysed by 3-dehydroquinate dehydratase II: aroQ (FZ046_18050).
Step 4: 3-Dehydroshikimate <=> Shikimate. Shikimate + NADP+ <=> 3-Dehydroshikimate + NADPH + H+ (R02413, EC 1.1.1.25). Catalysed by shikimate dehydrogenase: FZ046_00255.
Step 5: Shikimate => Shikimate 3-phosphate. ATP + Shikimate <=> ADP + Shikimate 3-phosphate (R02412, EC 2.7.1.71). Catalysed by shikimate kinase: FZ046_18040.
Step 6: Shikimate 3-phosphate <=> 5-O-(1-Carboxyvinyl)-3-phosphoshikimate. Phosphoenolpyruvate + Shikimate 3-phosphate <=> Orthophosphate + 5-O-(1-Carboxyvinyl)-3-phosphoshikimate (R03460, EC 2.5.1.19). Catalysed by 3-phosphoshikimate 1-carboxyvinyltransferase: aroA (FZ046_13405).
Step 7: 5-O-(1-Carboxyvinyl)-3-phosphoshikimate => Chorismate. 5-O-(1-Carboxyvinyl)-3-phosphoshikimate <=> Chorismate + Orthophosphate (R01714, EC 4.2.3.5). Catalysed by chorismate synthase: aroC (FZ046_18035).

Reaction sequence 2:
Step 1: Chorismate => Anthranilate. Chorismate + Ammonia <=> Anthranilate + Pyruvate + H2O (R00985, EC 4.1.3.27). Catalysed by anthranilate synthase component I: FZ046_18875. Alternatively: Chorismate + L-Glutamine <=> Anthranilate + Pyruvate + L-Glutamate (R00986, EC 4.1.3.27). Catalysed by anthranilate synthase component I: FZ046_18875.
Step 2: Anthranilate <=> N-(5-Phospho-D-ribosyl)anthranilate. N-(5-Phospho-D-ribosyl)anthranilate + Diphosphate <=> Anthranilate + 5-Phospho-alpha-D-ribose 1-diphosphate (R01073, EC 2.4.2.18). Catalysed by anthranilate phosphoribosyltransferase: trpD (FZ046_22235).
Step 3: N-(5-Phospho-D-ribosyl)anthranilate <=> 1-(2-Carboxyphenylamino)-1-deoxy-D-ribulose 5-phosphate (R03509, EC 5.3.1.24). Catalysed by phosphoribosyl isomerase A: priA (FZ046_18840).
Step 4: 1-(2-Carboxyphenylamino)-1-deoxy-D-ribulose 5-phosphate <=> Indoleglycerol phosphate. 1-(2-Carboxyphenylamino)-1-deoxy-D-ribulose 5-phosphate <=> Indoleglycerol phosphate + CO2 + H2O (R03508, EC 4.1.1.48). Catalysed by indole-3-glycerol phosphate synthase: trpC (FZ046_18885).
Step 5: Indoleglycerol phosphate <=> L-Tryptophan. L-Serine + Indoleglycerol phosphate <=> L-Tryptophan + D-Glyceraldehyde 3-phosphate + H2O (R02722, EC 4.2.1.20). Catalysed by tryptophan synthase alpha chain: FZ046_18895; tryptophan synthase beta chain: trpB (FZ046_18890).

Reaction sequence 3:
Step 1: Chorismate <=> Prephenate (R01715, EC 5.4.99.5). Catalysed by chorismate mutase: FZ046_00595, FZ046_00625.
Step 2: Prephenate => Phenylpyruvate. Prephenate <=> Phenylpyruvate + H2O + CO2 (R01373, EC 4.2.1.51). Catalysed by prephenate dehydratase: pheA (FZ046_04680).
Step 3: Phenylpyruvate <=> L-Phenylalanine. L-Phenylalanine + 2-Oxoglutarate <=> Phenylpyruvate + L-Glutamate (R00694, EC 2.6.1.9). Catalysed by histidinol-phosphate aminotransferase: FZ046_04405, FZ046_18825.

Reaction sequence 4:
Step 1: Chorismate <=> Prephenate. Reaction R01715 (FZ046_00595, FZ046_00625), as in step 1 of reaction sequence 3.
Step 2: Prephenate <=> 3-(4-Hydroxyphenyl)pyruvate. Prephenate + NAD+ <=> 3-(4-Hydroxyphenyl)pyruvate + CO2 + NADH + H+ (R01728, EC 1.3.1.12). Catalysed by prephenate dehydrogenase: FZ046_04310.
Step 3: 3-(4-Hydroxyphenyl)pyruvate <=> L-Tyrosine. L-Tyrosine + 2-Oxoglutarate <=> 3-(4-Hydroxyphenyl)pyruvate + L-Glutamate (R00734, EC 2.6.1.9). Catalysed by histidinol-phosphate aminotransferase: FZ046_04405, FZ046_18825.

Further reactions:
  L-Arogenate => L-Phenylalanine. L-Arogenate <=> L-Phenylalanine + H2O + CO2 (R00691, EC 4.2.1.51). Catalysed by prephenate dehydratase: pheA.
  Indoleglycerol phosphate <=> Indole. Indoleglycerol phosphate <=> Indole + D-Glyceraldehyde 3-phosphate (R02340, EC 4.2.1.20). Catalysed by tryptophan synthase alpha chain: FZ046_18895; tryptophan synthase beta chain: trpB.
  Indole => L-Tryptophan. L-Serine + Indole <=> L-Tryptophan + H2O (R00674, EC 4.2.1.20). Catalysed by tryptophan synthase alpha chain: FZ046_18895; tryptophan synthase beta chain: trpB.

Compounds on the reference map, across all species:
Phosphoenolpyruvate; L-Tryptophan; L-Phenylalanine; L-Tyrosine; Anthranilate; 5-Phospho-alpha-D-ribose 1-diphosphate; Phenylpyruvate; 3,4-Dihydroxybenzoate; Chorismate; Prephenate; D-Erythrose 4-phosphate; Quinate; D-Fructose 1,6-bisphosphate; L-Aspartate 4-semialdehyde; Indole; Shikimate; 3-Hydroxybenzoate; L-Arogenate; 3-Dehydroquinate; D-Fructose 1-phosphate; 3-(4-Hydroxyphenyl)pyruvate; 5-O-(1-Carboxyvinyl)-3-phosphoshikimate; 1-(2-Carboxyphenylamino)-1-deoxy-D-ribulose 5-phosphate; 3-Dehydroshikimate; Shikimate 3-phosphate; Indoleglycerol phosphate; N-(5-Phospho-D-ribosyl)anthranilate; 2-Dehydro-3-deoxy-D-arabino-heptonate 7-phosphate; 6-Deoxy-5-ketofructose 1-phosphate; 2-Amino-3,7-dideoxy-D-threo-hept-6-ulosonic acid; L-Homophenylalanine; 2-Oxo-4-phenylbutyric acid; 2-Benzylmalic acid; 3-Benzylmalic acid; (4R,5R)-4,5-Dihydroxycyclohexa-1(6),2-diene-1-carboxylate

Name of this pathway: Phenylalanine, tyrosine and tryptophan biosynthesis - Mycolicibacterium grossiae
KEGG pathway mgro00400
Class: Metabolism > Amino acid metabolism

Modules complete in this genome:
  Shikimate pathway, phosphoenolpyruvate + erythrose-4P => chorismate (M00022)

Related pathways:
  Glycolysis / Gluconeogenesis; Pentose phosphate pathway; Ubiquinone and other terpenoid-quinone biosynthesis; Tyrosine metabolism; Phenylalanine metabolism; Benzoate degradation; Tryptophan metabolism; Carbon fixation by Calvin cycle; Folate biosynthesis; Biosynthesis of siderophore group nonribosomal peptides; Biosynthesis of enediyne antibiotics
